# Arginine and proline metabolism - Dermabacter jinjuensis
KEGG pathway djj00330
Organism: Dermabacter jinjuensis (Prokaryotes > Bacteria > Actinomycetota > Dermabacter)
Derived from the reference map by orthology, which does not show that the pathway is active here.
Class: Metabolism > Amino acid metabolism

Proline biosynthesis, glutamate => proline (module M00015, complete in this genome):
1) L-Glutamate => L-Glutamyl 5-phosphate. ATP + L-Glutamate <=> ADP + L-Glutamyl 5-phosphate (R00239, EC 2.7.2.11). Catalysed by glutamate 5-kinase: COP05_04705.
2) L-Glutamyl 5-phosphate => L-Glutamate 5-semialdehyde. L-Glutamate 5-semialdehyde + Orthophosphate + NADP+ <=> L-Glutamyl 5-phosphate + NADPH + H+ (R03313, EC 1.2.1.41). Catalysed by glutamate-5-semialdehyde dehydrogenase: COP05_04710.
3) L-Glutamate 5-semialdehyde <=> (S)-1-Pyrroline-5-carboxylate. L-Glutamate 5-semialdehyde <=> (S)-1-Pyrroline-5-carboxylate + H2O (R03314). Non-enzymatic.
4) (S)-1-Pyrroline-5-carboxylate <=> L-Proline. L-Proline + NADP+ <=> (S)-1-Pyrroline-5-carboxylate + NADPH + H+ (R01251, EC 1.5.1.2). Catalysed by pyrroline-5-carboxylate reductase: proC (COP05_08520).

Further reactions:
* (S)-1-Pyrroline-5-carboxylate <=> L-Proline. L-Proline + NAD+ <=> (S)-1-Pyrroline-5-carboxylate + NADH + H+ (R01248, EC 1.5.1.2). Catalysed by pyrroline-5-carboxylate reductase: proC.
* L-Ornithine => Putrescine. L-Ornithine <=> Putrescine + CO2 (R00670, EC 4.1.1.17). Catalysed by ornithine decarboxylase: COP05_08795, COP05_08820.
* Creatine => Urea + Sarcosine. Creatine + H2O <=> Sarcosine + Urea (R01566, EC 3.5.3.3). Catalysed by creatinase: COP05_06865.
* Creatinine <=> Creatine. Creatinine + H2O <=> Creatine (R01884, EC 3.5.2.10). Catalysed by creatinine amidohydrolase: COP05_06860.
* Creatinine => N-Methylhydantoin. Creatinine + H2O <=> N-Methylhydantoin + Ammonia (R02922, EC 3.5.4.21). Catalysed by cytosine/creatinine deaminase: COP05_00020, COP05_10835.
* L-1-Pyrroline-3-hydroxy-5-carboxylate => Hydroxyproline. Hydroxyproline + NAD+ <=> L-1-Pyrroline-3-hydroxy-5-carboxylate + NADH + H+ (R03291, EC 1.5.1.2). Catalysed by pyrroline-5-carboxylate reductase: proC.
* L-1-Pyrroline-3-hydroxy-5-carboxylate => Hydroxyproline. Hydroxyproline + NADP+ <=> L-1-Pyrroline-3-hydroxy-5-carboxylate + NADPH + H+ (R03293, EC 1.5.1.2). Catalysed by pyrroline-5-carboxylate reductase: proC.
* L-erythro-4-Hydroxyglutamate => (4R)-4-Hydroxy-2-oxoglutarate. L-erythro-4-Hydroxyglutamate + 2-Oxoglutarate <=> (4R)-4-Hydroxy-2-oxoglutarate + L-Glutamate (R05052, EC 2.6.1.1). Catalysed by aspartate aminotransferase: COP05_08330.

Modules complete in this genome:
* Proline biosynthesis, glutamate => proline (M00015)
